A KEGG organism pathway
Organism: Odobenus rosmarus divergens (Pacific walrus) (Eukaryotes > Animals > Mammals > Carnivora)
Projected from a reference pathway through KEGG orthologs, so not all of it need apply to this organism.

Interactions and regulation (reference wiring, genes placed by orthology)
  Key: -> activation, -| inhibition, => induced expression, =| repressed expression, --- binding, -+- dissociation, ..> indirect effect, -/- lost interaction, ... state change.
  ATP6V1A group (ATP6V1A, ATP6V1B2, ATP6V1B1, ATP6V1C2, ATP6V1C1, ATP6V1D, ATP6V1E2, ATP6V1E1, ATP6V1F, ATP6V1G2, ATP6V1G3, ATP6V1G1, ATP6V0E2, ATP6V0E1, ATP6V0A1, TCIRG1, ATP6V0A4, ATP6V0A2, ATP6V0D1, ATP6V0D2, ATP6V1H, ATP6AP1, ATP6V0C, ATP6V0B, 101383455 [ATPeV1E], 101384010 [ATPeV1G], 101380850 [ATPeV0E], 101382467 [ATPeV0C]) -> H+ (phosphorylation)
  ERO1A -> PDIA4
  GNAS/105757053 [GNAS] -> ADCY3/ADCY9
  KCNQ1 -> Potassium cation (phosphorylation)
  KCNQ1 -> PRKACB/PRKACA; SLC12A2; ADCY3/ADCY9 (phosphorylation) via 3',5'-Cyclic AMP
  PRKACB/PRKACA -> ADCY3/ADCY9 (phosphorylation) via 3',5'-Cyclic AMP
  PRKACB/PRKACA -> CFTR (phosphorylation)
  CFTR -> Cl- (phosphorylation)
  SLC12A2 -> Potassium cation; Sodium cation; Cl- (phosphorylation)
  SLC12A2 -> PRKACB/PRKACA; ADCY3/ADCY9 (phosphorylation) via 3',5'-Cyclic AMP
  PRKCA -> PLCG1/PLCG2 (phosphorylation) via Diacylglycerol
  PRKCA -> ACTB (phosphorylation)

Genes
  PLCG1 (101380728): 1-phosphatidylinositol 4,5-bisphosphate phosphodiesterase gamma-1 isoform X2 [K01116; EC 3.1.4.11]
  ATP6V1H (101375398): V-type proton ATPase subunit H isoform X1 [K02144]
  ATP6V1A (101365768): V-type proton ATPase catalytic subunit A [K02145; EC 7.1.2.2]
  ATP6V0D1 (101363374): V-type proton ATPase subunit d 1 [K02146]
  ATP6V0D2 (101374455): V-type proton ATPase subunit d 2 [K02146]
  ATP6V1B2 (101379692): V-type proton ATPase subunit B, brain isoform [K02147]
  ATP6V1B1 (101386479): V-type proton ATPase subunit B, kidney isoform isoform X1 [K02147]
  ATP6V1C2 (101374595): V-type proton ATPase subunit C 2 isoform X1 [K02148]
  ATP6V1C1 (101379625): V-type proton ATPase subunit C 1 isoform X1 [K02148]
  ATP6V1D (101363014): V-type proton ATPase subunit D [K02149]
  ATP6V1E2 (101363332): V-type proton ATPase subunit E 2 [K02150]
  ATP6V1E1 (101370142): V-type proton ATPase subunit E 1 isoform X1 [K02150]
  101383455: V-type proton ATPase subunit E 1-like isoform X1 [K02150]
  ATP6V1F (101383372): V-type proton ATPase subunit F [K02151]
  ATP6V1G2 (101366940): V-type proton ATPase subunit G 2 isoform X1 [K02152]
  ATP6V1G3 (101382997): V-type proton ATPase subunit G 3 [K02152]
  101384010: V-type proton ATPase subunit G 1-like isoform X1 [K02152]
  ATP6V1G1 (101384685): V-type proton ATPase subunit G 1 [K02152]
  ATP6V0E2 (101374243): V-type proton ATPase subunit e 2 [K02153]
  ATP6V0E1 (101375691): V-type proton ATPase subunit e 1 [K02153]
  101380850: V-type proton ATPase subunit e 1 [K02153]
  ATP6V0A1 (101374534): V-type proton ATPase 116 kDa subunit a isoform 1 isoform X2 [K02154]
  TCIRG1 (101376099): V-type proton ATPase 116 kDa subunit a isoform 3 [K02154]
  ATP6V0A4 (101381351): V-type proton ATPase 116 kDa subunit a isoform 4 [K02154]
  ATP6V0A2 (101382977): V-type proton ATPase 116 kDa subunit a isoform 2 [K02154]
  ATP6V0C (101377607): V-type proton ATPase 16 kDa proteolipid subunit [K02155]
  101382467: V-type H+-transporting ATPase 16kDa proteolipid subunit [K02155]
  PRKCA (101386060): protein kinase C alpha type [K02677; EC 2.7.11.13]
  ATP6V0B (101365399): V-type proton ATPase 21 kDa proteolipid subunit isoform X1 [K03661]
  ATP6AP1 (101382296): V-type proton ATPase subunit S1 [K03662]
  PRKACB (101367408): cAMP-dependent protein kinase catalytic subunit beta [K04345; EC 2.7.11.11]
  PRKACA (101383001): cAMP-dependent protein kinase catalytic subunit alpha isoform X1 [K04345; EC 2.7.11.11]
  GNAS (101364060): guanine nucleotide-binding protein G(s) subunit alpha isoforms XLas isoform X1 [K04632]
  105757053: neuroendocrine secretory protein 55 [K04632]
  KCNQ1 (101385207): potassium voltage-gated channel subfamily KQT member 1 [K04926]
  CFTR (101363648): cystic fibrosis transmembrane conductance regulator [K05031; EC 5.6.1.6]
  ACTB (101375328): actin, cytoplasmic 1 isoform X2 [K05692]
  TJP1 (101378687): tight junction protein ZO-1 isoform X2 [K05701]
  PLCG2 (101378505): 1-phosphatidylinositol 4,5-bisphosphate phosphodiesterase gamma-2 [K05859; EC 3.1.4.11]
  TJP2 (101372161): tight junction protein 2 [K06098]
  101380501: protein transport protein Sec61 subunit gamma [K07342]
  101381282: protein transport protein Sec61 subunit gamma-like [K07342]
  SEC61G (101386272): LOW QUALITY PROTEIN: protein transport protein Sec61 subunit gamma [K07342]
  101365856: ADP-ribosylation factor 1-like [K07937]
  101373860: ADP-ribosylation factor 2 [K07937]
  ARF1 (101377983): ADP-ribosylation factor 1 [K07937]
  ADCY3 (101368682): adenylate cyclase type 3 [K08043; EC 4.6.1.1]
  ADCY9 (101364108): adenylate cyclase type 9 [K08049; EC 4.6.1.1]
  SEC61B (101380040): protein transport protein Sec61 subunit beta isoform X1 [K09481]
  PDIA4 (101371419): protein disulfide-isomerase A4 [K09582; EC 5.3.4.1]
  KDELR3 (101376363): ER lumen protein retaining receptor [K10949]
  KDELR2 (101378022): ER lumen protein retaining receptor [K10949]
  KDELR1 (101379398): ER lumen protein retaining receptor [K10949]
  ERO1A (101380861): ERO1-like protein alpha [K10950; EC 1.8.4.-]
  SLC12A2 (101368776): solute carrier family 12 (sodium/potassium/chloride transporter), member 2 [K10951]
  SEC61A2 (101363735): protein transport protein Sec61 subunit alpha isoform 2 isoform X1 [K10956]
  SEC61A1 (101365069): protein transport protein Sec61 subunit alpha isoform 1 [K10956]

The pathway described above: Vibrio cholerae infection - Odobenus rosmarus divergens (Pacific walrus)
KEGG pathway oro05110
Class: Human Diseases > Infectious disease: bacterial

Cholera toxin (CTX) is one of the main virulence factors of Vibrio cholerae. Once secreted, CTX B-chain (CTXB) binds to ganglioside GM1 on the surface of the host's cells. After binding takes place, the entire CTX complex is carried from plasma membrane (PM) to endoplasmic reticulum (ER). In the ER, the A-chain (CTXA) is recognized by protein disulfide isomerase (PDI), unfolded, and delivered to the membrane where the membrane-associated ER-oxidase, Ero1, oxidizes PDI to release the CTXA into the protein-conducting channel, Sec61. CTXA is then retro-translocated to the cytosol and induces water and electrolyte secretion by increasing cAMP levels via adenylate cyclase (AC) to exert toxicity. Other than CTX, Vibrio cholerae generates several toxins that are perilous to eukaryotic cells. Zonula occludens toxin (ZOT) causes tight junction disruption through protein kinase C-dependent actin polymerization. RTX toxin (RtxA) causes actin depolymerization by covalently cross-linking actin monomers into dimers, trimers, and higher multimers. Vibrio cholerae cytolysin (VCC) is an important pore-forming toxin. The assembly of VCC anion channels in cells cause vacuolization and lysis.
